Cell cycle organisation > cytokinesis > preprophase microtubule organization > microtubule-associated protein (MOR1)
Selaginella moellendorffii, MapMan bin assignment (PLAZA 5.0)

Identifier: 13.4.1.1
Parent bin: Cell cycle organisation > cytokinesis > preprophase microtubule organization

Genes assigned to this bin (1):
- SMO230G0112
